Organism: Rubinisphaera brasiliensis DSM 5305. Proteins placed by automatic annotation (unreviewed entries).

Sub-pathway: acetyl-CoA from acetate
Step 1 of 2: acetate kinase (EC 2.7.2.1). Genes: ackA (Plabr_4075, F0SGP7)
  acetate + ATP = acetyl phosphate + ADP [RHEA:11352]

Pathway: acetyl-CoA biosynthesis (metabolic intermediate biosynthesis) in Rubinisphaera brasiliensis DSM 5305.
